EMBL GEMs Marinobacter lipolyticus SM19: Glycerophospholipid metabolism
Organism: Marinobacter lipolyticus SM19
161 reactions and 27 genes.
The model file names no subsystems; reactions are grouped by the subsystem or pathway that their identifiers have in BiGG, VMH, KEGG or MetaCyc, so a group may be only a fragment of its pathway.

1. Acyl-(acyl carrier protein):phosphate acyltransferase (C12:0)
   Dodecanoyl-ACP (n-C12:0ACP) + H+ + Phosphate → Acyl carrier protein + Dodecanoly-phosphate (n-C12:0)  (cytosol)
   Genes: WP_012136033.1 and WP_082446001.1

2. Acyl-phosphate:glycerol-3-phosphate acyltransferase (C12:0)
   Dodecanoly-phosphate (n-C12:0) + Glycerol 3-phosphate → 1-dodecanoyl-sn-glycerol 3-phosphate + H+ + Phosphate  (cytosol)
   Genes: WP_012139294.1

3. 1-tetradecanoyl-sn-glycerol 3-phosphate O-acyltransferase (n-C12:0), EC 2.3.1.51
   1-dodecanoyl-sn-glycerol 3-phosphate + Dodecanoyl-ACP (n-C12:0ACP) → Acyl carrier protein + 1,2-didodecanoyl-sn-glycerol 3-phosphate  (cytosol)
   Genes: WP_012137156.1 or WP_012137212.1

4. CDP-diacylglycerol synthetase (n-C12:0), EC 2.7.7.41
   CTP + H+ + 1,2-didodecanoyl-sn-glycerol 3-phosphate → CDP-1,2-didodecanoylglycerol + Diphosphate  (cytosol)
   Genes: WP_012139567.1

5. Phosphatidylglycerol synthase (n-C12:0), EC 2.7.8.5
   CDP-1,2-didodecanoylglycerol + Glycerol 3-phosphate → CMP + H+ + Phosphatidylglycerophosphate (didodecanoyl, n-C12:0)  (cytosol)
   Genes: WP_012137354.1 or WP_012139477.1

6. Phosphatidylglycerol phosphate phosphatase (n-C14:0), EC 3.1.3.27
   H2O + Phosphatidylglycerophosphate (didodecanoyl, n-C12:0) → Phosphatidylglycerol (didodecanoyl, n-C12:0) + Phosphate  (cytosol)
   Genes: WP_012138849.1 or WP_012139704.1

7. Phosphatidylserine syntase (n-C12:0), EC 2.7.8.8
   CDP-1,2-didodecanoylglycerol + L-Serine → CMP + H+ + Phosphatidylserine (didodecanoyl, n-C12:0)  (cytosol)
   Genes: WP_012139661.1

8. Phosphatidylserine decarboxylase (n-C12:0), EC 4.1.1.65
   H+ + Phosphatidylserine (didodecanoyl, n-C12:0) → CO2 + Phosphatidylethanolamine (didodecanoyl, n-C12:0)  (cytosol)
   Genes: WP_012136361.1

9. Acylphosphatase (C12:0)
   Dodecanoly-phosphate (n-C12:0) + H2O → Dodecanoate (n-C12:0) + 2 H+ + Phosphate  (cytosol)
   Genes: WP_082446121.1

10. 2-acyl-glycerophospho-ethanolamine acyltransferase (n-C12:0)
   2-Acyl-sn-glycero-3-phosphoethanolamine (n-C12:0) + ATP + Dodecanoate (n-C12:0) → AMP + Phosphatidylethanolamine (didodecanoyl, n-C12:0) + Diphosphate  (cytosol)
   Genes: WP_012136172.1 or WP_012139547.1

11. 2-acyl-glycerophospho-glycerol acyltransferase (n-C12:0)
   2-Acyl-sn-glycero-3-phosphoglycerol (n-C12:0) + ATP + Dodecanoate (n-C12:0) → AMP + Phosphatidylglycerol (didodecanoyl, n-C12:0) + Diphosphate  (cytosol)
   Genes: WP_012136172.1 or WP_012139547.1

12. Acyl-(acyl carrier protein):phosphate acyltransferase (C14:0)
   H+ + Myristoyl-ACP (n-C14:0ACP) + Phosphate → Acyl carrier protein + Tetradecanoyl-phosphate (n-C14:0)  (cytosol)
   Genes: WP_012136033.1 and WP_082446001.1

13. Acyl-phosphate:glycerol-3-phosphate acyltransferase (C14:0)
   Glycerol 3-phosphate + Tetradecanoyl-phosphate (n-C14:0) → 1-tetradecanoyl-sn-glycerol 3-phosphate + H+ + Phosphate  (cytosol)
   Genes: WP_012139294.1

14. 1-tetradecanoyl-sn-glycerol 3-phosphate O-acyltransferase (n-C14:0), EC 2.3.1.51
   1-tetradecanoyl-sn-glycerol 3-phosphate + Myristoyl-ACP (n-C14:0ACP) → Acyl carrier protein + 1,2-ditetradecanoyl-sn-glycerol 3-phosphate  (cytosol)
   Genes: WP_012137156.1

15. CDP-diacylglycerol synthetase (n-C14:0), EC 2.7.7.41
   CTP + H+ + 1,2-ditetradecanoyl-sn-glycerol 3-phosphate → CDP-1,2-ditetradecanoylglycerol + Diphosphate  (cytosol)

16. Phosphatidylglycerol synthase (n-C14:0)
   CDP-1,2-ditetradecanoylglycerol + Glycerol 3-phosphate → CMP + H+ + Phosphatidylglycerophosphate (ditetradecanoyl, n-C14:0)  (cytosol)
   Genes: WP_012139477.1

17. Phosphatidylglycerol phosphate phosphatase (n-C14:0)
   H2O + Phosphatidylglycerophosphate (ditetradecanoyl, n-C14:0) → Phosphatidylglycerol (ditetradecanoyl, n-C14:0) + Phosphate  (cytosol)
   Genes: WP_012138849.1 or WP_012139704.1

18. Phosphatidylserine syntase (n-C14:0)
   CDP-1,2-ditetradecanoylglycerol + L-Serine → CMP + H+ + Phosphatidylserine (ditetradecanoyl, n-C14:0)  (cytosol)

19. Phosphatidylserine decarboxylase (n-C14:0)
   H+ + Phosphatidylserine (ditetradecanoyl, n-C14:0) → CO2 + Phosphatidylethanolamine (ditetradecanoyl, n-C14:0)  (cytosol)

20. Acylphosphatase (C14:0)
   H2O + Tetradecanoyl-phosphate (n-C14:0) → 2 H+ + Phosphate + Tetradecanoate (n-C14:0)  (cytosol)
   Genes: WP_082446121.1

21. 2-acyl-glycerophospho-ethanolamine acyltransferase (n-C14:0)
   2-Acyl-sn-glycero-3-phosphoethanolamine (n-C14:0) + ATP + Tetradecanoate (n-C14:0) → AMP + Phosphatidylethanolamine (ditetradecanoyl, n-C14:0) + Diphosphate  (cytosol)
   Genes: WP_012136172.1 or WP_012139547.1

22. 2-acyl-glycerophospho-glycerol acyltransferase (n-C14:0)
   2-Acyl-sn-glycero-3-phosphoglycerol (n-C14:0) + ATP + Tetradecanoate (n-C14:0) → AMP + Phosphatidylglycerol (ditetradecanoyl, n-C14:0) + Diphosphate  (cytosol)
   Genes: WP_012136172.1 or WP_012139547.1

23. Acyl-(acyl carrier protein):phosphate acyltransferase (C14:1)
   H+ + Phosphate + Cis-tetradec-7-enoyl-[acyl-carrier protein] (n-C14:1) → Acyl carrier protein + Tetradecanoyl-phosphate (n-C14:1)  (cytosol)
   Genes: WP_012136033.1 and WP_082446001.1

24. Acyl-phosphate:glycerol-3-phosphate acyltransferase (C14:1)
   Glycerol 3-phosphate + Tetradecanoyl-phosphate (n-C14:1) → 1-tetradec-7-enoyl-sn-glycerol 3-phosphate + H+ + Phosphate  (cytosol)
   Genes: WP_012139294.1

25. 1-tetradec-7-enoyl-sn-glycerol 3-phosphate O-acyltransferase (n-C14:1), EC 2.3.1.51
   1-tetradec-7-enoyl-sn-glycerol 3-phosphate + Cis-tetradec-7-enoyl-[acyl-carrier protein] (n-C14:1) → Acyl carrier protein + 1,2-ditetradec-7-enoyl-sn-glycerol 3-phosphate  (cytosol)
   Genes: WP_012137156.1

26. CDP-diacylglycerol synthetase (n-C14:1), EC 2.7.7.41
   CTP + H+ + 1,2-ditetradec-7-enoyl-sn-glycerol 3-phosphate → CDP-1,2-ditetradec-7-enoylglycerol + Diphosphate  (cytosol)

27. Phosphatidylglycerol synthase (n-C14:1)
   CDP-1,2-ditetradec-7-enoylglycerol + Glycerol 3-phosphate → CMP + H+ + Phosphatidylglycerophosphate (ditetradec-7-enoyl, n-C14:1)  (cytosol)
   Genes: WP_012139477.1

28. Phosphatidylglycerol phosphate phosphatase (n-C14:1)
   H2O + Phosphatidylglycerophosphate (ditetradec-7-enoyl, n-C14:1) → Phosphatidylglycerol (ditetradec-7-enoyl, n-C14:1) + Phosphate  (cytosol)
   Genes: WP_012138849.1 or WP_012139704.1

29. Phosphatidylserine syntase (n-C14:1)
   CDP-1,2-ditetradec-7-enoylglycerol + L-Serine → CMP + H+ + Phosphatidylserine (ditetradec-7-enoyl, n-C14:1)  (cytosol)

30. Phosphatidylserine decarboxylase (n-C14:1)
   H+ + Phosphatidylserine (ditetradec-7-enoyl, n-C14:1) → CO2 + Phosphatidylethanolamine (ditetradec-7-enoyl, n-C14:1)  (cytosol)

31. Acylphosphatase (C14:1)
   H2O + Tetradecanoyl-phosphate (n-C14:1) → 2 H+ + Phosphate + Tetradecenoate (n-C14:1)  (cytosol)
   Genes: WP_082446121.1

32. 2-acyl-glycerophospho-ethanolamine acyltransferase (n-C14:1)
   2-Acyl-sn-glycero-3-phosphoethanolamine (n-C14:1) + ATP + Tetradecenoate (n-C14:1) → AMP + Phosphatidylethanolamine (ditetradec-7-enoyl, n-C14:1) + Diphosphate  (cytosol)
   Genes: WP_012136172.1 or WP_012139547.1

33. 2-acyl-glycerophospho-glycerol acyltransferase (n-C14:1)
   2-Acyl-sn-glycero-3-phosphoglycerol (n-C14:1) + ATP + Tetradecenoate (n-C14:1) → AMP + Phosphatidylglycerol (ditetradec-7-enoyl, n-C14:1) + Diphosphate  (cytosol)
   Genes: WP_012136172.1 or WP_012139547.1

34. Acyl-(acyl carrier protein):phosphate acyltransferase (C16:0)
   H+ + Palmitoyl-ACP (n-C16:0ACP) + Phosphate → Acyl carrier protein + Hexadecanoyl-phosphate (n-C16:0)  (cytosol)
   Genes: WP_012136033.1 and WP_082446001.1

35. Acyl-phosphate:glycerol-3-phosphate acyltransferase (C16:0)
   Glycerol 3-phosphate + Hexadecanoyl-phosphate (n-C16:0) → 1-hexadecanoyl-sn-glycerol 3-phosphate + H+ + Phosphate  (cytosol)
   Genes: WP_012139294.1

36. 1-hexadecanoyl-sn-glycerol 3-phosphate O-acyltransferase (n-C16:0), EC 2.3.1.51
   1-hexadecanoyl-sn-glycerol 3-phosphate + Palmitoyl-ACP (n-C16:0ACP) → Acyl carrier protein + 1,2-dihexadecanoyl-sn-glycerol 3-phosphate  (cytosol)
   Genes: WP_012137156.1 or WP_012137212.1 or WP_012137649.1

37. CDP-diacylglycerol synthetase (n-C16:0), EC 2.7.7.41
   CTP + H+ + 1,2-dihexadecanoyl-sn-glycerol 3-phosphate → CDP-1,2-dihexadecanoylglycerol + Diphosphate  (cytosol)
   Genes: WP_012139567.1

38. Phosphatidylglycerol synthase (n-C16:0), EC 2.7.8.5
   CDP-1,2-dihexadecanoylglycerol + Glycerol 3-phosphate → CMP + H+ + Phosphatidylglycerophosphate (dihexadecanoyl, n-C16:0)  (cytosol)
   Genes: WP_012137354.1 or WP_012139477.1

39. Phosphatidylglycerol phosphate phosphatase (n-C16:0), EC 3.1.3.27
   H2O + Phosphatidylglycerophosphate (dihexadecanoyl, n-C16:0) → Phosphatidylglycerol (dihexadecanoyl, n-C16:0) + Phosphate  (cytosol)
   Genes: WP_012138849.1 or WP_012139704.1

40. Phosphatidylserine syntase (n-C16:0), EC 2.7.8.8
   CDP-1,2-dihexadecanoylglycerol + L-Serine → CMP + H+ + Phosphatidylserine (dihexadecanoyl, n-C16:0)  (cytosol)
   Genes: WP_012139661.1

41. Phosphatidylserine decarboxylase (n-C16:0), EC 4.1.1.65
   H+ + Phosphatidylserine (dihexadecanoyl, n-C16:0) → CO2 + Phosphatidylethanolamine (dihexadecanoyl, n-C16:0)  (cytosol)
   Genes: WP_012136361.1

42. Acylphosphatase (C16:0)
   H2O + Hexadecanoyl-phosphate (n-C16:0) → 2 H+ + Hexadecanoate (n-C16:0) + Phosphate  (cytosol)
   Genes: WP_082446121.1

43. 2-acyl-glycerophospho-ethanolamine acyltransferase (n-C16:0), EC 2.3.1.40
   2-Acyl-sn-glycero-3-phosphoethanolamine (n-C16:0) + ATP + Hexadecanoate (n-C16:0) → AMP + Phosphatidylethanolamine (dihexadecanoyl, n-C16:0) + Diphosphate  (cytosol)
   Genes: WP_012136172.1 or WP_012139547.1

44. 2-acyl-glycerophospho-glycerol acyltransferase (n-C16:0)
   2-Acyl-sn-glycero-3-phosphoglycerol (n-C16:0) + ATP + Hexadecanoate (n-C16:0) → AMP + Phosphatidylglycerol (dihexadecanoyl, n-C16:0) + Diphosphate  (cytosol)
   Genes: WP_012136172.1 or WP_012139547.1

45. Acyl-(acyl carrier protein):phosphate acyltransferase (C16:1)
   H+ + Cis-hexadec-9-enoyl-[acyl-carrier protein] (n-C16:1) + Phosphate → Acyl carrier protein + Hexadecanoyl-phosphate (n-C16:1)  (cytosol)
   Genes: WP_012136033.1 and WP_082446001.1

46. Acyl-phosphate:glycerol-3-phosphate acyltransferase (C16:1)
   Glycerol 3-phosphate + Hexadecanoyl-phosphate (n-C16:1) → 1-hexadec-9-enoyl-sn-glycerol 3-phosphate + H+ + Phosphate  (cytosol)
   Genes: WP_012139294.1

47. 1-hexadec-7-enoyl-sn-glycerol 3-phosphate O-acyltransferase (n-C16:1), EC 2.3.1.51
   1-hexadec-9-enoyl-sn-glycerol 3-phosphate + Cis-hexadec-9-enoyl-[acyl-carrier protein] (n-C16:1) → Acyl carrier protein + 1,2-dihexadec-9-enoyl-sn-glycerol 3-phosphate  (cytosol)
   Genes: WP_012137156.1 or WP_012137212.1 or WP_012137649.1

48. CDP-diacylglycerol synthetase (n-C16:1), EC 2.7.7.41
   CTP + H+ + 1,2-dihexadec-9-enoyl-sn-glycerol 3-phosphate → CDP-1,2-dihexadec-9-enoylglycerol + Diphosphate  (cytosol)
   Genes: WP_012139567.1

49. Phosphatidylglycerol synthase (n-C16:1), EC 2.7.8.5
   CDP-1,2-dihexadec-9-enoylglycerol + Glycerol 3-phosphate → CMP + H+ + Phosphatidylglycerophosphate (dihexadec-9-enoyl, n-C16:1)  (cytosol)
   Genes: WP_012137354.1 or WP_012139477.1

50. Phosphatidylglycerol phosphate phosphatase (n-C16:1), EC 3.1.3.27
   H2O + Phosphatidylglycerophosphate (dihexadec-9-enoyl, n-C16:1) → Phosphatidylglycerol (dihexadec-9-enoyl, n-C16:1) + Phosphate  (cytosol)
   Genes: WP_012138849.1 or WP_012139704.1

51. Phosphatidylserine syntase (n-C16:1), EC 2.7.8.8
   CDP-1,2-dihexadec-9-enoylglycerol + L-Serine → CMP + H+ + Phosphatidylserine (dihexadec-9-enoyl, n-C16:1)  (cytosol)
   Genes: WP_012139661.1

52. Phosphatidylserine decarboxylase (n-C16:1), EC 4.1.1.65
   H+ + Phosphatidylserine (dihexadec-9-enoyl, n-C16:1) → CO2 + Phosphatidylethanolamine (dihexadec-9enoyl, n-C16:1)  (cytosol)
   Genes: WP_012136361.1

53. Acylphosphatase (C16:1)
   H2O + Hexadecanoyl-phosphate (n-C16:1) → 2 H+ + Hexadecenoate (n-C16:1) + Phosphate  (cytosol)
   Genes: WP_082446121.1

54. 2-acyl-glycerophospho-ethanolamine acyltransferase (n-C16:1)
   2-Acyl-sn-glycero-3-phosphoethanolamine (n-C16:1) + ATP + Hexadecenoate (n-C16:1) → AMP + Phosphatidylethanolamine (dihexadec-9enoyl, n-C16:1) + Diphosphate  (cytosol)
   Genes: WP_012136172.1 or WP_012139547.1

55. 2-acyl-glycerophospho-glycerol acyltransferase (n-C16:1)
   2-Acyl-sn-glycero-3-phosphoglycerol (n-C16:1) + ATP + Hexadecenoate (n-C16:1) → AMP + Phosphatidylglycerol (dihexadec-9-enoyl, n-C16:1) + Diphosphate  (cytosol)
   Genes: WP_012136172.1 or WP_012139547.1

56. Acyl-(acyl carrier protein):phosphate acyltransferase (C18:0)
   H+ + Octadecanoyl-ACP (n-C18:0ACP) + Phosphate → Acyl carrier protein + Octadecanoyl-phosphate (n-C18:0)  (cytosol)
   Genes: WP_012136033.1 and WP_082446001.1

57. Acyl-phosphate:glycerol-3-phosphate acyltransferase (C18:0)
   Glycerol 3-phosphate + Octadecanoyl-phosphate (n-C18:0) → 1-octadecanoyl-sn-glycerol 3-phosphate + H+ + Phosphate  (cytosol)
   Genes: WP_012139294.1

58. 1-octadecanoyl-sn-glycerol 3-phosphate O-acyltransferase (n-C18:0), EC 2.3.1.51
   1-octadecanoyl-sn-glycerol 3-phosphate + Octadecanoyl-ACP (n-C18:0ACP) → Acyl carrier protein + 1,2-dioctadecanoyl-sn-glycerol 3-phosphate  (cytosol)
   Genes: WP_012137156.1 or WP_012137212.1 or WP_012137649.1

59. CDP-diacylglycerol synthetase (n-C18:0), EC 2.7.7.41
   CTP + H+ + 1,2-dioctadecanoyl-sn-glycerol 3-phosphate → CDP-1,2-dioctadecanoylglycerol + Diphosphate  (cytosol)
   Genes: WP_012139567.1

60. Phosphatidylglycerol synthase (n-C18:0), EC 2.7.8.5
   CDP-1,2-dioctadecanoylglycerol + Glycerol 3-phosphate → CMP + H+ + Phosphatidylglycerophosphate (dioctadecanoyl, n-C18:0)  (cytosol)
   Genes: WP_012137354.1 or WP_012139477.1

61. Phosphatidylglycerol phosphate phosphatase (n-C18:0), EC 3.1.3.27
   H2O + Phosphatidylglycerophosphate (dioctadecanoyl, n-C18:0) → Phosphatidylglycerol (dioctadecanoyl, n-C18:0) + Phosphate  (cytosol)
   Genes: WP_012138849.1 or WP_012139704.1

62. Phosphatidylserine syntase (n-C18:0), EC 2.7.8.8
   CDP-1,2-dioctadecanoylglycerol + L-Serine → CMP + H+ + Phosphatidylserine (dioctadecanoyl, n-C18:0)  (cytosol)
   Genes: WP_012139661.1

63. Phosphatidylserine decarboxylase (n-C18:0), EC 4.1.1.65
   H+ + Phosphatidylserine (dioctadecanoyl, n-C18:0) → CO2 + Phosphatidylethanolamine (dioctadecanoyl, n-C18:0)  (cytosol)
   Genes: WP_012136361.1

64. Acylphosphatase (C18:0)
   H2O + Octadecanoyl-phosphate (n-C18:0) → 2 H+ + Octadecanoate (n-C18:0) + Phosphate  (cytosol)
   Genes: WP_082446121.1

65. 2-acyl-glycerophospho-ethanolamine acyltransferase (n-C18:0), EC 2.3.1.40
   2-Acyl-sn-glycero-3-phosphoethanolamine (n-C18:0) + ATP + Octadecanoate (n-C18:0) → AMP + Phosphatidylethanolamine (dioctadecanoyl, n-C18:0) + Diphosphate  (cytosol)
   Genes: WP_012136172.1 or WP_012139547.1

66. 2-acyl-glycerophospho-glycerol acyltransferase (n-C18:0)
   2-Acyl-sn-glycero-3-phosphoglycerol (n-C18:0) + ATP + Octadecanoate (n-C18:0) → AMP + Phosphatidylglycerol (dioctadecanoyl, n-C18:0) + Diphosphate  (cytosol)
   Genes: WP_012136172.1 or WP_012139547.1

67. Acyl-(acyl carrier protein):phosphate acyltransferase (C18:1)
   H+ + Cis-octadec-11-enoyl-[acyl-carrier protein] (n-C18:1) + Phosphate → Acyl carrier protein + Octadecanoyl-phosphate (n-C18:1)  (cytosol)
   Genes: WP_012136033.1 and WP_082446001.1

68. Acyl-phosphate:glycerol-3-phosphate acyltransferase (C18:1)
   Glycerol 3-phosphate + Octadecanoyl-phosphate (n-C18:1) → 1-octadec-11-enoyl-sn-glycerol 3-phosphate + H+ + Phosphate  (cytosol)
   Genes: WP_012139294.1

69. 1-octadec-7-enoyl-sn-glycerol 3-phosphate O-acyltransferase (n-C18:1), EC 2.3.1.51
   1-octadec-11-enoyl-sn-glycerol 3-phosphate + Cis-octadec-11-enoyl-[acyl-carrier protein] (n-C18:1) → Acyl carrier protein + 1,2-dioctadec-11-enoyl-sn-glycerol 3-phosphate  (cytosol)
   Genes: WP_012137156.1 or WP_012137212.1 or WP_012137649.1

70. CDP-diacylglycerol synthetase (n-C18:1), EC 2.7.7.41
   CTP + H+ + 1,2-dioctadec-11-enoyl-sn-glycerol 3-phosphate → CDP-1,2-dioctadec-11-enoylglycerol + Diphosphate  (cytosol)
   Genes: WP_012139567.1

71. Phosphatidylglycerol synthase (n-C18:1), EC 2.7.8.5
   CDP-1,2-dioctadec-11-enoylglycerol + Glycerol 3-phosphate → CMP + H+ + Phosphatidylglycerophosphate (dioctadec-11-enoyl, n-C18:1)  (cytosol)
   Genes: WP_012137354.1 or WP_012139477.1

72. Phosphatidylglycerol phosphate phosphatase (n-C18:1), EC 3.1.3.27
   H2O + Phosphatidylglycerophosphate (dioctadec-11-enoyl, n-C18:1) → Phosphatidylglycerol (dioctadec-11-enoyl, n-C18:1) + Phosphate  (cytosol)
   Genes: WP_012138849.1 or WP_012139704.1

73. Phosphatidylserine syntase (n-C18:1), EC 2.7.8.8
   CDP-1,2-dioctadec-11-enoylglycerol + L-Serine → CMP + H+ + Phosphatidylserine (dioctadec-11-enoyl, n-C18:1)  (cytosol)
   Genes: WP_012139661.1

74. Phosphatidylserine decarboxylase (n-C18:1), EC 4.1.1.65
   H+ + Phosphatidylserine (dioctadec-11-enoyl, n-C18:1) → CO2 + Phosphatidylethanolamine (dioctadec-11-enoyl, n-C18:1)  (cytosol)
   Genes: WP_012136361.1

75. Acylphosphatase (C18:1)
   H2O + Octadecanoyl-phosphate (n-C18:1) → 2 H+ + Octadecenoate (n-C18:1) + Phosphate  (cytosol)
   Genes: WP_082446121.1

76. 2-acyl-glycerophospho-ethanolamine acyltransferase (n-C18:1)
   2-Acyl-sn-glycero-3-phosphoethanolamine (n-C18:1) + ATP + Octadecenoate (n-C18:1) → AMP + Phosphatidylethanolamine (dioctadec-11-enoyl, n-C18:1) + Diphosphate  (cytosol)
   Genes: WP_012136172.1 or WP_012139547.1

77. 2-acyl-glycerophospho-glycerol acyltransferase (n-C18:1)
   2-Acyl-sn-glycero-3-phosphoglycerol (n-C18:1) + ATP + Octadecenoate (n-C18:1) → AMP + Phosphatidylglycerol (dioctadec-11-enoyl, n-C18:1) + Diphosphate  (cytosol)
   Genes: WP_012136172.1 or WP_012139547.1

78. Glycerophosphodiester phosphodiesterase (Glycerophosphoglycerol), EC 3.1.4.46
   Glycerophosphoglycerol + H2O → Glycerol + Glycerol 3-phosphate + H+  (cytosol)
   Genes: WP_012136009.1 or WP_012136072.1

79. Glycerol-3-phosphate acyltransferase (C12:0), EC 2.3.1.15
   Dodecanoyl-ACP (n-C12:0ACP) + Glycerol 3-phosphate → 1-dodecanoyl-sn-glycerol 3-phosphate + Acyl carrier protein  (cytosol)
   Genes: WP_012138780.1

80. Glycerol-3-phosphate acyltransferase (C16:0), EC 2.3.1.15
   Glycerol 3-phosphate + Palmitoyl-ACP (n-C16:0ACP) → 1-hexadecanoyl-sn-glycerol 3-phosphate + Acyl carrier protein  (cytosol)
   Genes: WP_012138780.1

81. Glycerol-3-phosphate acyltransferase (C16:1), EC 2.3.1.15
   Glycerol 3-phosphate + Cis-hexadec-9-enoyl-[acyl-carrier protein] (n-C16:1) → 1-hexadec-9-enoyl-sn-glycerol 3-phosphate + Acyl carrier protein  (cytosol)
   Genes: WP_012138780.1

82. Glycerol-3-phosphate acyltransferase (C18:0), EC 2.3.1.15
   Glycerol 3-phosphate + Octadecanoyl-ACP (n-C18:0ACP) → 1-octadecanoyl-sn-glycerol 3-phosphate + Acyl carrier protein  (cytosol)
   Genes: WP_012138780.1

83. Glycerol-3-phosphate acyltransferase (C18:1), EC 2.3.1.15
   Glycerol 3-phosphate + Cis-octadec-11-enoyl-[acyl-carrier protein] (n-C18:1) → 1-octadec-11-enoyl-sn-glycerol 3-phosphate + Acyl carrier protein  (cytosol)
   Genes: WP_012138780.1

84. Glycerol-3-phosphate dehydrogenase (NAD), EC 1.1.1.94
   Glycerol 3-phosphate + NAD+ ⇌ Dihydroxyacetone phosphate + H+ + NADH  (cytosol)
   Genes: WP_012136339.1 or WP_012138378.1

85. Glycerol 3 phosphate dehydrogenase  menaquinone 7
   Glycerol 3-phosphate + Menaquinone 7 → Dihydroxyacetone phosphate + Menaquinol 7  (cytosol)
   Genes: WP_012138378.1

86. Lysophospholipase L2 (2-acylglycerophosphoethanolamine, n-C16:0), EC 3.1.1.5
   2-Acyl-sn-glycero-3-phosphoethanolamine (n-C16:0) + H2O → Sn-Glycero-3-phosphoethanolamine + H+ + Hexadecanoate (n-C16:0)  (cytosol)
   Genes: WP_012137606.1

87. Glycerophosphodiester phosphodiesterase (Glycerophosphoethanolamine), EC 3.1.4.46
   Sn-Glycero-3-phosphoethanolamine + H2O → Ethanolamine + Glycerol 3-phosphate + H+  (cytosol)
   Genes: WP_012136009.1 or WP_012136072.1 or WP_012137227.1

88. Lysophospholipase L2 (2-acylglycerophosphoethanolamine, n-C18:0), EC 3.1.1.5
   2-Acyl-sn-glycero-3-phosphoethanolamine (n-C18:0) + H2O → Sn-Glycero-3-phosphoethanolamine + H+ + Octadecanoate (n-C18:0)  (cytosol)
   Genes: WP_012137606.1

89. Phosphatidylglycerol phosphate phosphatase (periplasm, n-C14:0), EC 3.1.3.27
   H2O + Phosphatidylglycerophosphate (didodecanoyl, n-C12:0) → Phosphatidylglycerol (didodecanoyl, n-C12:0) + Phosphate  (periplasm)
   Genes: WP_012138849.1 or WP_012139704.1

90. Cardiolipin synthase (periplasmic, n-C12:0)
   2 Phosphatidylglycerol (didodecanoyl, n-C12:0) ⇌ Cardiolipin (tetradodecanoyl, n-C12:0) + Glycerol  (periplasm)
   Genes: WP_012138665.1 or WP_012139226.1

91. Cardiolipin hydrolase (periplasm, n-C12:0)
   Cardiolipin (tetradodecanoyl, n-C12:0) + H2O → H+ + 1,2-didodecanoyl-sn-glycerol 3-phosphate + Phosphatidylglycerol (didodecanoyl, n-C12:0)  (periplasm)

92. Phospholipase A2 (phosphatidate, n-C12:0) (periplasm), EC 3.1.1.4
   H2O + 1,2-didodecanoyl-sn-glycerol 3-phosphate → 1-dodecanoyl-sn-glycerol 3-phosphate + Dodecanoate (n-C12:0) + H+  (periplasm)
   Genes: WP_012139150.1

93. Lysophospholipase L1 (2-acylglycerophosphotidate, n-C12:0) (periplasm), EC 3.1.1.5
   1-dodecanoyl-sn-glycerol 3-phosphate + H2O → Dodecanoate (n-C12:0) + Glycerol 3-phosphate + H+  (periplasm)
   Genes: WP_012139406.1

94. Phospholipase A1 (phosphatidylglycerol, n-C12:0) (periplasm)
   H2O + Phosphatidylglycerol (didodecanoyl, n-C12:0) → 2-Acyl-sn-glycero-3-phosphoglycerol (n-C12:0) + Dodecanoate (n-C12:0) + H+  (periplasm)
   Genes: WP_012139150.1

95. Phospholipase A2 (phosphatidylglycerol, n-C12:0) (periplasm)
   H2O + Phosphatidylglycerol (didodecanoyl, n-C12:0) → 1-Acyl-sn-glycero-3-phosphoglycerol (n-C12:0) + Dodecanoate (n-C12:0) + H+  (periplasm)
   Genes: WP_012139150.1

96. Lysophospholipase L1 (2-acylglycerophosphoglycerol, n-C12:0) (periplasm)
   1-Acyl-sn-glycero-3-phosphoglycerol (n-C12:0) + H2O → Dodecanoate (n-C12:0) + Glycerophosphoglycerol + H+  (periplasm)
   Genes: WP_012139406.1

97. Cardiolipin synthase (periplasmic, n-C16:0)
   2 Phosphatidylglycerol (dihexadecanoyl, n-C16:0) ⇌ Cardiolipin (tetrahexadecanoyl, n-C16:0) + Glycerol  (periplasm)
   Genes: WP_012138665.1 or WP_012139226.1

98. Cardiolipin hydrolase (periplasm, n-C16:0)
   Cardiolipin (tetrahexadecanoyl, n-C16:0) + H2O → H+ + 1,2-dihexadecanoyl-sn-glycerol 3-phosphate + Phosphatidylglycerol (dihexadecanoyl, n-C16:0)  (periplasm)

99. Phospholipase A2 (phosphatidate, n-C16:0) (periplasm), EC 3.1.1.4
   H2O + 1,2-dihexadecanoyl-sn-glycerol 3-phosphate → 1-hexadecanoyl-sn-glycerol 3-phosphate + H+ + Hexadecanoate (n-C16:0)  (periplasm)
   Genes: WP_012139150.1

100. Lysophospholipase L1 (2-acylglycerophosphotidate, n-C16:0) (periplasm), EC 3.1.1.5
   1-hexadecanoyl-sn-glycerol 3-phosphate + H2O → Glycerol 3-phosphate + H+ + Hexadecanoate (n-C16:0)  (periplasm)
   Genes: WP_012139406.1

101. Phospholipase A1 (phosphatidylglycerol, n-C16:0) (periplasm)
   H2O + Phosphatidylglycerol (dihexadecanoyl, n-C16:0) → 2-Acyl-sn-glycero-3-phosphoglycerol (n-C16:0) + H+ + Hexadecanoate (n-C16:0)  (periplasm)
   Genes: WP_012139150.1

102. Phospholipase A2 (phosphatidylglycerol, n-C16:0) (periplasm)
   H2O + Phosphatidylglycerol (dihexadecanoyl, n-C16:0) → 1-Acyl-sn-glycero-3-phosphoglycerol (n-C16:0) + H+ + Hexadecanoate (n-C16:0)  (periplasm)
   Genes: WP_012139150.1

103. Lysophospholipase L1 (2-acylglycerophosphoglycerol, n-C16:0) (periplasm)
   1-Acyl-sn-glycero-3-phosphoglycerol (n-C16:0) + H2O → Glycerophosphoglycerol + H+ + Hexadecanoate (n-C16:0)  (periplasm)
   Genes: WP_012139406.1

104. Cardiolipin synthase (periplasmic, n-C16:1)
   2 Phosphatidylglycerol (dihexadec-9-enoyl, n-C16:1) ⇌ Cardiolipin (tetrahexadec-9-enoyl, n-C16:1) + Glycerol  (periplasm)
   Genes: WP_012138665.1 or WP_012139226.1

105. Cardiolipin hydrolase (periplasm, n-C16:1)
   Cardiolipin (tetrahexadec-9-enoyl, n-C16:1) + H2O → H+ + 1,2-dihexadec-9-enoyl-sn-glycerol 3-phosphate + Phosphatidylglycerol (dihexadec-9-enoyl, n-C16:1)  (periplasm)

106. Phospholipase A2 (phosphatidate, n-C16:1) (periplasm)
   H2O + 1,2-dihexadec-9-enoyl-sn-glycerol 3-phosphate → 1-hexadec-9-enoyl-sn-glycerol 3-phosphate + H+ + Hexadecenoate (n-C16:1)  (periplasm)
   Genes: WP_012139150.1

107. Lysophospholipase L1 (2-acylglycerophosphotidate, n-C16:1) (periplasm)
   1-hexadec-9-enoyl-sn-glycerol 3-phosphate + H2O → Glycerol 3-phosphate + H+ + Hexadecenoate (n-C16:1)  (periplasm)
   Genes: WP_012139406.1

108. Phospholipase A1 (phosphatidylglycerol, n-C16:1) (periplasm)
   H2O + Phosphatidylglycerol (dihexadec-9-enoyl, n-C16:1) → 2-Acyl-sn-glycero-3-phosphoglycerol (n-C16:1) + H+ + Hexadecenoate (n-C16:1)  (periplasm)
   Genes: WP_012139150.1

109. Phospholipase A2 (phosphatidylglycerol, n-C16:1) (periplasm)
   H2O + Phosphatidylglycerol (dihexadec-9-enoyl, n-C16:1) → 1-Acyl-sn-glycero-3-phosphoglycerol (n-C16:1) + H+ + Hexadecenoate (n-C16:1)  (periplasm)
   Genes: WP_012139150.1

110. Lysophospholipase L1 (2-acylglycerophosphoglycerol, n-C16:1) (periplasm)
   1-Acyl-sn-glycero-3-phosphoglycerol (n-C16:1) + H2O → Glycerophosphoglycerol + H+ + Hexadecenoate (n-C16:1)  (periplasm)
   Genes: WP_012139406.1

111. Cardiolipin synthase (periplasmic, n-C18:0)
   2 Phosphatidylglycerol (dioctadecanoyl, n-C18:0) ⇌ Cardiolipin (tetraoctadecanoyl, n-C18:0) + Glycerol  (periplasm)
   Genes: WP_012138665.1 or WP_012139226.1

112. Cardiolipin hydrolase (periplasm, n-C18:0)
   Cardiolipin (tetraoctadecanoyl, n-C18:0) + H2O → H+ + 1,2-dioctadecanoyl-sn-glycerol 3-phosphate + Phosphatidylglycerol (dioctadecanoyl, n-C18:0)  (periplasm)

113. Phospholipase A2 (phosphatidate, n-C18:0) (periplasm), EC 3.1.1.4
   H2O + 1,2-dioctadecanoyl-sn-glycerol 3-phosphate → 1-octadecanoyl-sn-glycerol 3-phosphate + H+ + Octadecanoate (n-C18:0)  (periplasm)
   Genes: WP_012139150.1

114. Lysophospholipase L1 (2-acylglycerophosphotidate, n-C18:0) (periplasm), EC 3.1.1.5
   1-octadecanoyl-sn-glycerol 3-phosphate + H2O → Glycerol 3-phosphate + H+ + Octadecanoate (n-C18:0)  (periplasm)
   Genes: WP_012139406.1

115. Phospholipase A1 (phosphatidylglycerol, n-C18:0) (periplasm)
   H2O + Phosphatidylglycerol (dioctadecanoyl, n-C18:0) → 2-Acyl-sn-glycero-3-phosphoglycerol (n-C18:0) + H+ + Octadecanoate (n-C18:0)  (periplasm)
   Genes: WP_012139150.1

116. Phospholipase A2 (phosphatidylglycerol, n-C18:0) (periplasm)
   H2O + Phosphatidylglycerol (dioctadecanoyl, n-C18:0) → 1-Acyl-sn-glycero-3-phosphoglycerol (n-C18:0) + H+ + Octadecanoate (n-C18:0)  (periplasm)
   Genes: WP_012139150.1

117. Lysophospholipase L1 (2-acylglycerophosphoglycerol, n-C18:0) (periplasm)
   1-Acyl-sn-glycero-3-phosphoglycerol (n-C18:0) + H2O → Glycerophosphoglycerol + H+ + Octadecanoate (n-C18:0)  (periplasm)
   Genes: WP_012139406.1

118. Cardiolipin synthase (periplasmic, n-C18:1)
   2 Phosphatidylglycerol (dioctadec-11-enoyl, n-C18:1) ⇌ Cardiolipin (tetraoctadec-11-enoyl, n-C18:1) + Glycerol  (periplasm)
   Genes: WP_012138665.1 or WP_012139226.1

119. Cardiolipin hydrolase (periplasm, n-C18:1)
   Cardiolipin (tetraoctadec-11-enoyl, n-C18:1) + H2O → H+ + 1,2-dioctadec-11-enoyl-sn-glycerol 3-phosphate + Phosphatidylglycerol (dioctadec-11-enoyl, n-C18:1)  (periplasm)

120. Phospholipase A2 (phosphatidate, n-C18:1) (periplasm)
   H2O + 1,2-dioctadec-11-enoyl-sn-glycerol 3-phosphate → 1-octadec-11-enoyl-sn-glycerol 3-phosphate + H+ + Octadecenoate (n-C18:1)  (periplasm)
   Genes: WP_012139150.1

121. Lysophospholipase L1 (2-acylglycerophosphotidate, n-C18:1) (periplasm)
   1-octadec-11-enoyl-sn-glycerol 3-phosphate + H2O → Glycerol 3-phosphate + H+ + Octadecenoate (n-C18:1)  (periplasm)
   Genes: WP_012139406.1

122. Phospholipase A1 (phosphatidylglycerol, n-C18:1) (periplasm)
   H2O + Phosphatidylglycerol (dioctadec-11-enoyl, n-C18:1) → 2-Acyl-sn-glycero-3-phosphoglycerol (n-C18:1) + H+ + Octadecenoate (n-C18:1)  (periplasm)
   Genes: WP_012139150.1

123. Phospholipase A2 (phosphatidylglycerol, n-C18:1) (periplasm)
   H2O + Phosphatidylglycerol (dioctadec-11-enoyl, n-C18:1) → 1-Acyl-sn-glycero-3-phosphoglycerol (n-C18:1) + H+ + Octadecenoate (n-C18:1)  (periplasm)
   Genes: WP_012139150.1

124. Lysophospholipase L1 (2-acylglycerophosphoglycerol, n-C18:1) (periplasm)
   1-Acyl-sn-glycero-3-phosphoglycerol (n-C18:1) + H2O → Glycerophosphoglycerol + H+ + Octadecenoate (n-C18:1)  (periplasm)
   Genes: WP_012139406.1

125. Phosphatidylglycerol phosphate phosphatase (periplasm, n-C14:0)
   H2O + Phosphatidylglycerophosphate (ditetradecanoyl, n-C14:0) → Phosphatidylglycerol (ditetradecanoyl, n-C14:0) + Phosphate  (periplasm)
   Genes: WP_012138849.1 or WP_012139704.1

126. Phospholipase A1 (phosphatidylglycerol, n-C14:0) (periplasm)
   H2O + Phosphatidylglycerol (ditetradecanoyl, n-C14:0) → 2-Acyl-sn-glycero-3-phosphoglycerol (n-C14:0) + H+ + Tetradecanoate (n-C14:0)  (periplasm)
   Genes: WP_012139150.1

127. Phospholipase A2 (phosphatidylglycerol, n-C14:0) (periplasm)
   H2O + Phosphatidylglycerol (ditetradecanoyl, n-C14:0) → 1-Acyl-sn-glycero-3-phosphoglycerol (n-C14:0) + H+ + Tetradecanoate (n-C14:0)  (periplasm)
   Genes: WP_012139150.1

128. Lysophospholipase L1 (2-acylglycerophosphoglycerol, n-C14:0) (periplasm)
   1-Acyl-sn-glycero-3-phosphoglycerol (n-C14:0) + H2O → Glycerophosphoglycerol + H+ + Tetradecanoate (n-C14:0)  (periplasm)
   Genes: WP_012139406.1

129. Phosphatidylglycerol phosphate phosphatase (periplasm, n-C14:1)
   H2O + Phosphatidylglycerophosphate (ditetradec-7-enoyl, n-C14:1) → Phosphatidylglycerol (ditetradec-7-enoyl, n-C14:1) + Phosphate  (periplasm)
   Genes: WP_012138849.1 or WP_012139704.1

130. Phospholipase A1 (phosphatidylglycerol, n-C14:1) (periplasm)
   H2O + Phosphatidylglycerol (ditetradec-7-enoyl, n-C14:1) → 2-Acyl-sn-glycero-3-phosphoglycerol (n-C14:1) + H+ + Tetradecenoate (n-C14:1)  (periplasm)
   Genes: WP_012139150.1

131. Phospholipase A2 (phosphatidylglycerol, n-C14:1) (periplasm)
   H2O + Phosphatidylglycerol (ditetradec-7-enoyl, n-C14:1) → 1-Acyl-sn-glycero-3-phosphoglycerol (n-C14:1) + H+ + Tetradecenoate (n-C14:1)  (periplasm)
   Genes: WP_012139150.1

132. Lysophospholipase L1 (2-acylglycerophosphoglycerol, n-C14:1) (periplasm)
   1-Acyl-sn-glycero-3-phosphoglycerol (n-C14:1) + H2O → Glycerophosphoglycerol + H+ + Tetradecenoate (n-C14:1)  (periplasm)
   Genes: WP_012139406.1

133. Phosphatidylglycerol phosphate phosphatase (periplasm, n-C16:0), EC 3.1.3.27
   H2O + Phosphatidylglycerophosphate (dihexadecanoyl, n-C16:0) → Phosphatidylglycerol (dihexadecanoyl, n-C16:0) + Phosphate  (periplasm)
   Genes: WP_012138849.1 or WP_012139704.1

134. Phosphatidylglycerol phosphate phosphatase (periplasm, n-C16:1), EC 3.1.3.27
   H2O + Phosphatidylglycerophosphate (dihexadec-9-enoyl, n-C16:1) → Phosphatidylglycerol (dihexadec-9-enoyl, n-C16:1) + Phosphate  (periplasm)
   Genes: WP_012138849.1 or WP_012139704.1

135. Phosphatidylglycerol phosphate phosphatase (periplasm, n-C18:0), EC 3.1.3.27
   H2O + Phosphatidylglycerophosphate (dioctadecanoyl, n-C18:0) → Phosphatidylglycerol (dioctadecanoyl, n-C18:0) + Phosphate  (periplasm)
   Genes: WP_012138849.1 or WP_012139704.1

136. Phosphatidylglycerol phosphate phosphatase (periplasm, n-C18:1), EC 3.1.3.27
   H2O + Phosphatidylglycerophosphate (dioctadec-11-enoyl, n-C18:1) → Phosphatidylglycerol (dioctadec-11-enoyl, n-C18:1) + Phosphate  (periplasm)
   Genes: WP_012138849.1 or WP_012139704.1

137. Phospholipase A1 (phosphatidylethanolamine, n-C12:0) (periplasm)
   H2O + Phosphatidylethanolamine (didodecanoyl, n-C12:0) → 2-Acyl-sn-glycero-3-phosphoethanolamine (n-C12:0) + Dodecanoate (n-C12:0) + H+  (periplasm)
   Genes: WP_012139150.1

138. Phospholipase A1 (phosphatidylethanolamine, n-C14:0) (periplasm)
   H2O + Phosphatidylethanolamine (ditetradecanoyl, n-C14:0) → 2-Acyl-sn-glycero-3-phosphoethanolamine (n-C14:0) + H+ + Tetradecanoate (n-C14:0)  (periplasm)
   Genes: WP_012139150.1

139. Phospholipase A1 (phosphatidylethanolamine, n-C14:1) (periplasm)
   H2O + Phosphatidylethanolamine (ditetradec-7-enoyl, n-C14:1) → 2-Acyl-sn-glycero-3-phosphoethanolamine (n-C14:1) + H+ + Tetradecenoate (n-C14:1)  (periplasm)
   Genes: WP_012139150.1

140. Phospholipase A1 (phosphatidylethanolamine, n-C16:0) (periplasm), EC 3.1.1.32
   H2O + Phosphatidylethanolamine (dihexadecanoyl, n-C16:0) → 2-Acyl-sn-glycero-3-phosphoethanolamine (n-C16:0) + H+ + Hexadecanoate (n-C16:0)  (periplasm)
   Genes: WP_012139150.1

141. Phospholipase A1 (phosphatidylethanolamine, n-C16:1) (periplasm)
   H2O + Phosphatidylethanolamine (dihexadec-9enoyl, n-C16:1) → 2-Acyl-sn-glycero-3-phosphoethanolamine (n-C16:1) + H+ + Hexadecenoate (n-C16:1)  (periplasm)
   Genes: WP_012139150.1

142. Phospholipase A1 (phosphatidylethanolamine, n-C18:0) (periplasm), EC 3.1.1.32
   H2O + Phosphatidylethanolamine (dioctadecanoyl, n-C18:0) → 2-Acyl-sn-glycero-3-phosphoethanolamine (n-C18:0) + H+ + Octadecanoate (n-C18:0)  (periplasm)
   Genes: WP_012139150.1

143. Phospholipase A1 (phosphatidylethanolamine, n-C18:1) (periplasm)
   H2O + Phosphatidylethanolamine (dioctadec-11-enoyl, n-C18:1) → 2-Acyl-sn-glycero-3-phosphoethanolamine (n-C18:1) + H+ + Octadecenoate (n-C18:1)  (periplasm)
   Genes: WP_012139150.1

144. Phospholipase A2 (phosphatidate, n-C14:0) (periplasm), EC 3.1.1.4
   H2O + 1,2-ditetradecanoyl-sn-glycerol 3-phosphate → 1-tetradecanoyl-sn-glycerol 3-phosphate + H+ + Tetradecanoate (n-C14:0)  (periplasm)
   Genes: WP_012139150.1

145. Lysophospholipase L1 (2-acylglycerophosphotidate, n-C14:0) (periplasm), EC 3.1.1.5
   1-tetradecanoyl-sn-glycerol 3-phosphate + H2O → Glycerol 3-phosphate + H+ + Tetradecanoate (n-C14:0)  (periplasm)
   Genes: WP_012139406.1

146. Phospholipase A2 (phosphatidate, n-C14:1) (periplasm), EC 3.1.1.4
   H2O + 1,2-ditetradec-7-enoyl-sn-glycerol 3-phosphate → 1-tetradec-7-enoyl-sn-glycerol 3-phosphate + H+ + Tetradecenoate (n-C14:1)  (periplasm)
   Genes: WP_012139150.1

147. Lysophospholipase L1 (2-acylglycerophosphotidate, n-C14:1) (periplasm), EC 3.1.1.5
   1-tetradec-7-enoyl-sn-glycerol 3-phosphate + H2O → Glycerol 3-phosphate + H+ + Tetradecenoate (n-C14:1)  (periplasm)
   Genes: WP_012139406.1

148. Phospholipase A2 (phosphatidylethanolamine, n-C12:0) (periplasm)
   H2O + Phosphatidylethanolamine (didodecanoyl, n-C12:0) → 1-Acyl-sn-glycero-3-phosphoethanolamine (n-C12:0) + Dodecanoate (n-C12:0) + H+  (periplasm)
   Genes: WP_012139150.1

149. Lysophospholipase L1 (2-acylglycerophosphoethanolamine, n-C12:0) (periplasm)
   1-Acyl-sn-glycero-3-phosphoethanolamine (n-C12:0) + H2O → Dodecanoate (n-C12:0) + Sn-Glycero-3-phosphoethanolamine + H+  (periplasm)
   Genes: WP_012139406.1

150. Phospholipase A2 (phosphatidylethanolamine, n-C14:0) (periplasm)
   H2O + Phosphatidylethanolamine (ditetradecanoyl, n-C14:0) → 1-Acyl-sn-glycero-3-phosphoethanolamine (n-C14:0) + H+ + Tetradecanoate (n-C14:0)  (periplasm)
   Genes: WP_012139150.1

151. Lysophospholipase L1 (2-acylglycerophosphoethanolamine, n-C14:0) (periplasm)
   1-Acyl-sn-glycero-3-phosphoethanolamine (n-C14:0) + H2O → Sn-Glycero-3-phosphoethanolamine + H+ + Tetradecanoate (n-C14:0)  (periplasm)
   Genes: WP_012139406.1

152. Phospholipase A2 (phosphatidylethanolamine, n-C14:1) (periplasm)
   H2O + Phosphatidylethanolamine (ditetradec-7-enoyl, n-C14:1) → 1-Acyl-sn-glycero-3-phosphoethanolamine (n-C14:1) + H+ + Tetradecenoate (n-C14:1)  (periplasm)
   Genes: WP_012139150.1

153. Lysophospholipase L1 (2-acylglycerophosphoethanolamine, n-C14:1) (periplasm)
   1-Acyl-sn-glycero-3-phosphoethanolamine (n-C14:1) + H2O → Sn-Glycero-3-phosphoethanolamine + H+ + Tetradecenoate (n-C14:1)  (periplasm)
   Genes: WP_012139406.1

154. Phospholipase A2 (phosphatidylethanolamine, n-C16:0) (periplasm)
   H2O + Phosphatidylethanolamine (dihexadecanoyl, n-C16:0) → 1-Acyl-sn-glycero-3-phosphoethanolamine (n-C16:0) + H+ + Hexadecanoate (n-C16:0)  (periplasm)
   Genes: WP_012139150.1

155. Lysophospholipase L1 (2-acylglycerophosphoethanolamine, n-C16:0) (periplasm)
   1-Acyl-sn-glycero-3-phosphoethanolamine (n-C16:0) + H2O → Sn-Glycero-3-phosphoethanolamine + H+ + Hexadecanoate (n-C16:0)  (periplasm)
   Genes: WP_012139406.1

156. Phospholipase A2 (phosphatidylethanolamine, n-C16:1) (periplasm)
   H2O + Phosphatidylethanolamine (dihexadec-9enoyl, n-C16:1) → 1-Acyl-sn-glycero-3-phosphoethanolamine (n-C16:1) + H+ + Hexadecenoate (n-C16:1)  (periplasm)
   Genes: WP_012139150.1

157. Lysophospholipase L1 (2-acylglycerophosphoethanolamine, n-C16:1) (periplasm)
   1-Acyl-sn-glycero-3-phosphoethanolamine (n-C16:1) + H2O → Sn-Glycero-3-phosphoethanolamine + H+ + Hexadecenoate (n-C16:1)  (periplasm)
   Genes: WP_012139406.1

158. Phospholipase A2 (phosphatidylethanolamine, n-C18:0) (periplasm)
   H2O + Phosphatidylethanolamine (dioctadecanoyl, n-C18:0) → 1-Acyl-sn-glycero-3-phosphoethanolamine (n-C18:0) + H+ + Octadecanoate (n-C18:0)  (periplasm)
   Genes: WP_012139150.1

159. Lysophospholipase L1 (2-acylglycerophosphoethanolamine, n-C18:0) (periplasm)
   1-Acyl-sn-glycero-3-phosphoethanolamine (n-C18:0) + H2O → Sn-Glycero-3-phosphoethanolamine + H+ + Octadecanoate (n-C18:0)  (periplasm)
   Genes: WP_012139406.1

160. Phospholipase A2 (phosphatidylethanolamine, n-C18:1) (periplasm)
   H2O + Phosphatidylethanolamine (dioctadec-11-enoyl, n-C18:1) → 1-Acyl-sn-glycero-3-phosphoethanolamine (n-C18:1) + H+ + Octadecenoate (n-C18:1)  (periplasm)
   Genes: WP_012139150.1

161. Lysophospholipase L1 (2-acylglycerophosphoethanolamine, n-C18:1) (periplasm)
   1-Acyl-sn-glycero-3-phosphoethanolamine (n-C18:1) + H2O → Sn-Glycero-3-phosphoethanolamine + H+ + Octadecenoate (n-C18:1)  (periplasm)
   Genes: WP_012139406.1

Genes: WP_012136172.1, WP_012139547.1, WP_012136033.1, WP_082446001.1, WP_012137156.1, WP_012137212.1, WP_012137649.1, WP_012139294.1, WP_082446121.1, WP_012138665.1, WP_012139226.1, WP_012139567.1, WP_012138780.1, WP_012136339.1, WP_012138378.1, WP_012136009.1, WP_012136072.1, WP_012137227.1, WP_012139406.1, WP_012137606.1, WP_012138849.1, WP_012139704.1, WP_012137354.1, WP_012139477.1, WP_012139150.1, WP_012136361.1, WP_012139661.1